Fatty acid biosynthesis in Flavisphingopyxis soli

Class: Lipid metabolism. Proteins placed by automatic annotation (unreviewed entries).

Member: enoyl-[acyl-carrier-protein] reductase (NADH) (EC 1.3.1.9). Genes: fabI (FSZ31_02390, A0A5C6UKJ2)
  a 2,3-saturated acyl-[ACP] + NAD(+) = a (2E)-enoyl-[ACP] + NADH + H(+) [RHEA:10240]
Member: beta-ketoacyl-[acyl-carrier-protein] synthase III (EC 2.3.1.180). Genes: fabH (FSZ31_03865, A0A5C6UP08)
  malonyl-[ACP] + acetyl-CoA + H(+) = 3-oxobutanoyl-[ACP] + CO2 + CoA [RHEA:12080]
Member: 3-oxoacyl-[acyl-carrier-protein] reductase (EC 1.1.1.100). Genes: fabG (FSZ31_07980, A0A5C6U9N9)
  a (3R)-hydroxyacyl-[ACP] + NADP(+) = a 3-oxoacyl-[ACP] + NADPH + H(+) [RHEA:17397]
Member: beta-ketoacyl-[acyl-carrier-protein] synthase I (EC 2.3.1.41); beta-ketoacyl-[acyl-carrier-protein] synthase II (EC 2.3.1.179). Genes: fabF (FSZ31_07990, A0A5C6U796)
  a fatty acyl-[ACP] + malonyl-[ACP] + H(+) = a 3-oxoacyl-[ACP] + holo-[ACP] + CO2 [RHEA:22836]
  (9Z)-hexadecenoyl-[ACP] + malonyl-[ACP] + H(+) = 3-oxo-(11Z)-octadecenoyl-[ACP] + holo-[ACP] + CO2 [RHEA:55040]
Other members. Genes: acpP (FSZ31_07985, A0A5C6U7N5), accB (FSZ31_03780, A0A5C6UPB0)
